Organism: Durio zibethinus
Source: MapMan bin assignment (PLAZA 5.0)

Genes assigned to this bin (1):
- Duzib132G0941

MapMan bin: Carbohydrate metabolism > plastidial glycolysis > triosephosphate isomerase
Identifier: 3.12.3
Parent bin: Carbohydrate metabolism > plastidial glycolysis
